Peroxisomal fatty acid beta-oxidation in Massariosphaeria phaeospora

Class: Lipid metabolism. Proteins placed by automatic annotation (unreviewed entries).

Member: acyl-CoA oxidase (EC 1.3.3.6). Genes: BDV95DRAFT_485471 (A0A7C8IED3), BDV95DRAFT_606003 (A0A7C8IGG4)
  a 2,3-saturated acyl-CoA + O2 = a (2E)-enoyl-CoA + H2O2 [RHEA:38959]
